One subsystem of phaeogem Pleurocladia lacustris, a genome-scale metabolic model of Pleurocladia lacustris: 9 reactions and 14 genes.

- D-ribulose 5-phosphate => H+ + formate + 1-deoxy-L-glycero-tetrulose 4-phosphate in the cytosol. 3,4-Dihydroxy-2-butanone 4-phosphate synthase, encoded by (P_lacustris_contig46_10804_1) or (P_lacustris_contig401_10040_1) or (P_lacustris_contig229_6826_1) or (P_lacustris_contig756_14164_1).
- 5-amino-6-(D-ribitylamino)uracil + 1-deoxy-L-glycero-tetrulose 4-phosphate => H+ + 6,7-dimethyl-8-(1-D-ribityl)lumazine + phosphate + 2 H2O in the cytosol. 6,7-Dimethyl-8-(1-D-ribityl)lumazine:6,7-dimethyl-8-(1-D-ribityl), encoded by P_lacustris_contig488_11159_1.
- 2 6,7-dimethyl-8-(1-D-ribityl)lumazine + H+ => 5-amino-6-(D-ribitylamino)uracil + riboflavin in the cytosol. 6,7-Dimethyl-8-(1-D-ribityl)lumazine:6,7-dimethyl-8-(1-D-ribityl), encoded by (P_lacustris_contig488_11159_1) or (P_lacustris_contig294_8439_1).
- ATP + riboflavin => FMN + ADP + H+ in the cytosol. ATP:riboflavin 5'-phosphotransferase, encoded by (P_lacustris_contig365_9504_1) or (P_lacustris_contig761_14220_1).
- H+ + FMN + ATP <=> FAD + diphosphate in the cytosol. ATP:FMN adenylyltransferase, encoded by (P_lacustris_contig195_5487_1) or (P_lacustris_contig362_9477_1) or (P_lacustris_contig761_14220_1) or (P_lacustris_contig365_9504_1).
- 4 H2O + GTP => 3 H+ + 2 phosphate + 2,5-diamino-6-(5-phospho-D-ribosylamino)pyrimidin-4(3H)-one + formate in the cytosol. GTP 7,8-8,9-dihydrolase (pyrophosphate-forming), encoded by (P_lacustris_contig46_10804_1) or (P_lacustris_contig603_12577_1) or (P_lacustris_contig756_14164_1) or (P_lacustris_contig401_10040_1) or (P_lacustris_contig229_6826_1) or (P_lacustris_contig437_10496_1).
- 2,5-diamino-6-(5-phospho-D-ribosylamino)pyrimidin-4(3H)-one + NADH + H+ => NAD+ + 2,5-diamino-6-(5-phospho-D-ribitylamino)pyrimidin-4(3H)-one in the cytosol. 2,5-diamino-6-ribosylamino-4(3H)-pyrimidinone 5'-phosphate reductase, encoded by P_lacustris_contig756_14164_1.
- H+ + 2,5-diamino-6-(5-phospho-D-ribitylamino)pyrimidin-4(3H)-one + H2O => 5-amino-6-(5-phospho-D-ribitylamino)uracil + ammonium in the cytosol. 2,5-diamino-6-(5-phosphoribitylamino)pyrimidin-4(3H)-one deaminase, encoded by (P_lacustris_contig756_14164_1) or (P_lacustris_contig401_10040_1) or (P_lacustris_contig1360_2560_1).
- 5-amino-6-(5-phospho-D-ribitylamino)uracil + H2O => 5-amino-6-(D-ribitylamino)uracil + phosphate in the cytosol. pyrimidine phosphatase, encoded by P_lacustris_contig889_15354_1.

Subsystem: flavin biosynthesis III (fungi)